Cysteine and methionine metabolism - Candidatus Dehalogenimonas loeffleri
KEGG pathway dlf00270
Organism: Candidatus Dehalogenimonas loeffleri (Prokaryotes > Bacteria > Chloroflexota > Dehalogenimonas)
Projected from a reference pathway through KEGG orthologs, so not all of it need apply to this organism.
Only part of this genome's gene assignments is listed here.
Class: Metabolism > Amino acid metabolism

Cysteine biosynthesis, serine => cysteine (module M00021, complete in this genome)
(1) L-Serine <=> O-Acetyl-L-serine. L-Serine + Acetyl-CoA <=> O-Acetyl-L-serine + CoA (R00586, EC 2.3.1.30). Catalysed by serine O-acetyltransferase: cysE (V8247_05260).
(2) O-Acetyl-L-serine + Hydrogen sulfide => L-Cysteine. O-Acetyl-L-serine + Hydrogen sulfide <=> L-Cysteine + Acetate (R00897, EC 2.5.1.47). Catalysed by cysteine synthase: cysK (V8247_03835), cysK (V8247_06520).

Further reactions
* L-Methionine => S-Adenosyl-L-methionine. Orthophosphate + Diphosphate + S-Adenosyl-L-methionine <=> ATP + L-Methionine + H2O (R00177, EC 2.5.1.6). Catalysed by S-adenosylmethionine synthetase: metK (V8247_01450).
* 5'-Methylthioadenosine => S-Methyl-5-thio-D-ribose 1-phosphate. 5'-Methylthioadenosine + Orthophosphate <=> Adenine + S-Methyl-5-thio-D-ribose 1-phosphate (R01402, EC 2.4.2.28). Catalysed by 5'-methylthioadenosine phosphorylase: mtnP (V8247_01425).
* S-Methyl-5-thio-D-ribose 1-phosphate <=> S-Methyl-5-thio-D-ribulose 1-phosphate (R04420, EC 5.3.1.23). Catalysed by methylthioribose-1-phosphate isomerase: mtnA (V8247_01420).
* L-Cystathionine <=> L-Cysteine. L-Cystathionine + H2O <=> L-Cysteine + Ammonia + 2-Oxobutanoate (R01001, EC 4.4.1.1). Catalysed by cystathionine gamma-lyase: V8247_03840.
* L-Cysteine <=> Pyruvate. L-Cysteine + H2O <=> Hydrogen sulfide + Pyruvate + Ammonia (R00782, EC 4.4.1.1). Catalysed by cystathionine gamma-lyase: V8247_03840.
* L-Cystine => Thiocysteine. L-Cystine + H2O <=> Pyruvate + Ammonia + Thiocysteine (R02408, EC 4.4.1.1). Catalysed by cystathionine gamma-lyase: V8247_03840.
* 3-Phosphonooxypyruvate <=> 3-Phospho-D-glycerate. 3-Phospho-D-glycerate + NAD+ <=> 3-Phosphonooxypyruvate + NADH + H+ (R01513, EC 1.1.1.95). Catalysed by D-3-phosphoglycerate dehydrogenase / 2-oxoglutarate reductase: serA (V8247_08005).
* O-Phospho-L-serine => L-Cysteine. O-Phospho-L-serine + Hydrogen sulfide <=> L-Cysteine + Orthophosphate (R07274, EC 2.5.1.47). Catalysed by cysteine synthase: cysK.
* (2R)-3-Sulfolactate <=> 3-Sulfopyruvate. (2R)-3-Sulfolactate + NAD+ <=> 3-Sulfopyruvate + NADH + H+ (R07136, EC 1.1.1.37). Catalysed by malate dehydrogenase: mdh (V8247_06395).

Modules complete in this genome
* Cysteine biosynthesis, serine => cysteine (M00021)
